A KEGG organism pathway
Organism: Bosea sp. PAMC 26642 (Prokaryotes > Bacteria > Alphaproteobacteria > Allobosea)
Projected from a reference pathway through KEGG orthologs, so not all of it need apply to this organism.

Reaction sequence 1 (genes listed for only part of it)
Step 1: D-Galactose <=> alpha-D-Galactose (R10619, EC 5.1.3.3). Catalysed by aldose 1-epimerase: AXW83_02090, AXW83_08800, AXW83_20410.
Step 2: alpha-D-Galactose => alpha-D-Galactose 1-phosphate. Reaction R01092. No gene is listed for this step.
Step 3: alpha-D-Galactose 1-phosphate + UDP-glucose <=> UDP-alpha-D-galactose + D-Glucose 1-phosphate. Reaction R00955. No gene is listed for this step.
Step 4: UDP-alpha-D-galactose <=> UDP-glucose. UDP-glucose <=> UDP-alpha-D-galactose (R00291, EC 5.1.3.2). Catalysed by UDP-glucose 4-epimerase: AXW83_17950, AXW83_16480, AXW83_06655.

Further reactions
- D-Galactonate => 2-Dehydro-3-deoxy-D-galactonate. D-Galactonate <=> 2-Dehydro-3-deoxy-D-galactonate + H2O (R03033, EC 4.2.1.6). Catalysed by galactonate dehydratase: AXW83_08775, AXW83_15380.
- 2-Dehydro-3-deoxy-D-galactonate => 2-Dehydro-3-deoxy-6-phospho-D-galactonate. ATP + 2-Dehydro-3-deoxy-D-galactonate <=> ADP + 2-Dehydro-3-deoxy-6-phospho-D-galactonate (R03387, EC 2.7.1.58). Catalysed by 2-dehydro-3-deoxygalactonokinase: AXW83_20300.
- Galactitol => D-Tagatose. Galactitol + NAD+ <=> D-Tagatose + NADH + H+ (R02928, EC 1.1.1.16). Catalysed by galactitol 2-dehydrogenase / sorbitol dehydrogenase: AXW83_06720.
- D-Tagatose 1,6-bisphosphate <=> Glycerone phosphate + D-Glyceraldehyde 3-phosphate (R01069, EC 4.1.2.40). Catalysed by tagatose 1,6-diphosphate aldolase: AXW83_21375.
- D-Galactose => D-Galactono-1,4-lactone. D-Galactose + NAD+ <=> D-Galactono-1,4-lactone + NADH + H+ (R01094, EC 1.1.1.48). Catalysed by D-galactose 1-dehydrogenase: AXW83_15045.
- D-Galactose => D-Galactono-1,4-lactone. D-Galactose + NADP+ <=> D-Galactono-1,4-lactone + NADPH + H+ (R01097, EC 1.1.1.48). Catalysed by D-galactose 1-dehydrogenase: AXW83_15045.
- alpha-D-Glucose <=> alpha-D-Glucose 6-phosphate. ATP + alpha-D-Glucose <=> ADP + alpha-D-Glucose 6-phosphate (R01786, EC 2.7.1.2). Catalysed by glucokinase: AXW83_11770.
- Sucrose => D-Glucose + D-Fructose. Sucrose + H2O <=> D-Fructose + D-Glucose (R00801, EC 3.2.1.20). Catalysed by alpha-glucosidase: AXW83_05265.
- D-Glucose 1-phosphate <=> UDP-glucose. UTP + D-Glucose 1-phosphate <=> Diphosphate + UDP-glucose (R00289, EC 2.7.7.9). Catalysed by UTP--glucose-1-phosphate uridylyltransferase: AXW83_16475.
- D-Glucose 1-phosphate <=> alpha-D-Glucose 6-phosphate (R00959, EC 5.4.2.2). Catalysed by phosphoglucomutase: AXW83_20905; phosphomannomutase / phosphoglucomutase: AXW83_20310.

The pathway described above: Galactose metabolism - Bosea sp. PAMC 26642
KEGG pathway bop00052
Class: Metabolism > Carbohydrate metabolism
